A KEGG organism pathway
Organism: Aeromonas veronii B565 (Prokaryotes > Bacteria > other Gammaproteobacteria > Aeromonas)
Genes are placed on KEGG's reference pathway by orthology. The organism may not use every step.

## Genes
B565_1629: AMP-dependent synthetase and ligase [K01897; EC 6.2.1.3]
B565_1887: AMP-dependent synthetase and ligase [K01897; EC 6.2.1.3]
B565_3426: Long-chain-fatty-acid--CoA ligase [K01897; EC 6.2.1.3]
B565_0756: Hydrolase, NUDIX family [K03426; EC 3.6.1.22]
B565_1369: Isocitrate dehydrogenase [K00031; EC 1.1.1.42]
B565_2188: Hydroxymethylglutaryl-CoA lyase [K01640; EC 4.1.3.4]
B565_0254: Catalase [K03781; EC 1.11.1.6]
B565_0472: Superoxide dismutase [K04564; EC 1.15.1.1]
B565_1137: Superoxide dismutase [K04564; EC 1.15.1.1]

This pathway is Peroxisome - Aeromonas veronii B565.
KEGG pathway avr04146
Class: Cellular Processes > Transport and catabolism

Peroxisomes are essential organelles that play a key role in redox signalling and lipid homeostasis. They contribute to many crucial metabolic processes such as fatty acid oxidation, biosynthesis of ether lipids and free radical detoxification. The biogenesis of peroxisomes starts with the early peroxins PEX3, PEX16 and PEX19 and proceeds via several steps. The import of membrane proteins into peroxisomes needs PEX19 for recognition, targeting and insertion via docking at PEX3. Matrix proteins in the cytosol are recognized by peroxisomal targeting signals (PTS) and transported to the docking complex at the peroxisomal membrane. Peroxisomes' deficiencies lead to severe and often fatal inherited peroxisomal disorders (PD). PDs are usually classified in two groups. The first group is disorders of peroxisome biogenesis which include Zellweger syndrome, and the second group is single peroxisomal enzyme deficiencies.
